Plant cellulose biosynthesis in Capsella rubella

Class: Glycan metabolism. Proteins placed by automatic annotation (unreviewed entries).

Member: cellulose synthase (UDP-forming) (EC 2.4.1.12). Genes: CARUB_v10027598mg (R0EUZ9), CARUB_v10000119mg (R0FDE5), CARUB_v10000099mg (R0GSJ9), CARUB_v10027534mg (R0GT22), CARUB_v10004034mg (R0GUF9), CARUB_v10006999mg (R0H1G2), CARUB_v10022538mg (R0HAT1), CARUB_v10002932mg (R0HBC3), CARUB_v10012872mg (R0HVT6)
  [(1->4)-beta-D-glucosyl](n) + UDP-alpha-D-glucose = [(1->4)-beta-D-glucosyl](n+1) + UDP + H(+) [RHEA:19929]
